Organism: Scaptodrosophila lebanonensis. Proteins placed by automatic annotation (unreviewed entries).

Other members. Genes: LOC115627586 (A0A6J2TUB5)

Pathway: (S)-allantoin degradation (nitrogen metabolism) in Scaptodrosophila lebanonensis.
